EMBL GEMs Geobacter daltonii FRC 32: Murein Recycling
Organism: Geobacter daltonii FRC 32
27 reactions and 17 genes.
The model file names no subsystems; reactions are grouped by the subsystem or pathway that their identifiers have in BiGG, VMH, KEGG or MetaCyc, so a group may be only a fragment of its pathway.

reaction | equation | compartment | EC | gene rule | PMID
Murein D,D-endopeptidase (murein4px4px4p) (periplasm) | H2O + Three disacharide linked murein units (tetrapeptide crosslinked tetrapeptide (A2pm->D-ala) & tetrapeptide corsslinked tetrapeptide (A2pm->D-ala)) (middle of chain) → Three disacharide linked murein units (tetrapeptide crosslinked tetrapeptide (A2pm->D-ala), one uncrosslinked tetrapaptide) (middle of chain) | periplasm | - | - | -
Murein lytic transglycosylase (murein4px4p4p) (periplasm) | Three disacharide linked murein units (tetrapeptide crosslinked tetrapeptide (A2pm->D-ala), one uncrosslinked tetrapaptide) (middle of chain) → N-Acetyl-D-glucosamine(anhydrous)N-Acetylmuramyl-tetrapeptide + Two disacharide linked murein units, tetrapeptide corsslinked tetrapeptide (A2pm->D-ala) (middle of chain) | periplasm | - | WP_012645846.1 or WP_012646945.1 or WP_012647911.1 or WP_012648463.1 or WP_012648888.1 | -
N-Acetyl-D-glucosamine(anhydrous)N-Acetylmuramyl-tetrapeptide amidase (periplasm) | N-Acetyl-D-glucosamine(anhydrous)N-Acetylmuramyl-tetrapeptide + H2O → L-alanine-D-glutamate-meso-2,6-diaminoheptanedioate-D-alanine + N-Acetyl-D-glucosamine(anhydrous)N-Acetylmuramic acid | periplasm | - | WP_012647839.1 or WP_012648267.1 | -
Tetrapeptide (LalaDgluMdapDala) transport via ABC system (periplasm) | ATP [cytosol] + H2O [cytosol] + L-alanine-D-glutamate-meso-2,6-diaminoheptanedioate-D-alanine [periplasm] → L-alanine-D-glutamate-meso-2,6-diaminoheptanedioate-D-alanine [cytosol] + ADP [cytosol] + H+ [cytosol] + Phosphate [cytosol] | several | - | - | -
Tetrapeptide L,D-carboxypeptidase | L-alanine-D-glutamate-meso-2,6-diaminoheptanedioate-D-alanine + H2O → L-alanine-D-glutamate-meso-2,6-diaminoheptanedioate + D-Alanine | cytosol | - | - | -
UDP-N-acetylmuramate:L-alanyl-gamma-D-glutamyl-meso-diaminopimelate ligase | L-alanine-D-glutamate-meso-2,6-diaminoheptanedioate + ATP + UDP-N-acetylmuramate → ADP + H+ + Phosphate + UDP-N-acetylmuramoyl-L-alanyl-D-gamma-glutamyl-meso-2,6-diaminopimelate | cytosol | - | - | -
GlcNAc-anhMurNAc transport in via proton symport (periplasm) | N-Acetyl-D-glucosamine(anhydrous)N-Acetylmuramic acid [periplasm] + H+ [periplasm] → N-Acetyl-D-glucosamine(anhydrous)N-Acetylmuramic acid [cytosol] + H+ [cytosol] | several | - | - | -
N-Acetyl-D-glucosamine(anhydrous)N-Acetylmuramyl beta -1,4-N-acetylglucosaminidase | N-Acetyl-D-glucosamine(anhydrous)N-Acetylmuramic acid + H2O → N-Acetyl-D-glucosamine + 1,6-anhydrous-N-Acetylmuramate | cytosol | - | WP_012646098.1 or WP_012647005.1 | -
N-acetylglucosamine kinase | N-Acetyl-D-glucosamine + ATP → N-Acetyl-D-glucosamine 6-phosphate + ADP + H+ | cytosol | 2.7.1.59 | - | -
1,6-anhydrous-N-Acetylmuramate kinase | 1,6-anhydrous-N-Acetylmuramate + ATP + H2O → N-acetylmuramate 6-phosphate + ADP + H+ | cytosol | - | - | -
GlcNAc-anhMurNAc tetrapeptide transport in via proton symport (periplasm) | N-Acetyl-D-glucosamine(anhydrous)N-Acetylmuramyl-tetrapeptide [periplasm] + H+ [periplasm] → N-Acetyl-D-glucosamine(anhydrous)N-Acetylmuramyl-tetrapeptide [cytosol] + H+ [cytosol] | several | - | - | -
N-Acetyl-D-glucosamine(anhydrous)N-Acetylmuramyl-tetrapeptide amidase | N-Acetyl-D-glucosamine(anhydrous)N-Acetylmuramyl-tetrapeptide + H2O → L-alanine-D-glutamate-meso-2,6-diaminoheptanedioate-D-alanine + N-Acetyl-D-glucosamine(anhydrous)N-Acetylmuramic acid | cytosol | - | WP_012647839.1 or WP_012648267.1 | -
N-Acetyl-D-glucosamine(anhydrous)N-Acetylmuramyl-tetrapeptide L,D-carboxypeptidase | N-Acetyl-D-glucosamine(anhydrous)N-Acetylmuramyl-tetrapeptide + H2O → D-Alanine + N-Acetyl-D-glucosamine(anhydrous)N-Acetylmuramyl-tripeptide | cytosol | - | - | -
N-Acetyl-D-glucosamine(anhydrous)N-Acetylmuramyl-tripeptide amidase | N-Acetyl-D-glucosamine(anhydrous)N-Acetylmuramyl-tripeptide + H2O → L-alanine-D-glutamate-meso-2,6-diaminoheptanedioate + N-Acetyl-D-glucosamine(anhydrous)N-Acetylmuramic acid | cytosol | - | WP_012647839.1 or WP_012648267.1 | -
N-Acetyl-D-glucosamine(anhydrous)N-Acetylmuramyl-tripeptide beta -1,4-N-acetylglucosaminidase | N-Acetyl-D-glucosamine(anhydrous)N-Acetylmuramyl-tripeptide + H2O → N-Acetyl-D-glucosamine + 1,6-anhydrous-N-Acetylmuramyl-tripeptide | cytosol | - | WP_012646098.1 or WP_012647005.1 | -
Anhydrous-N-Acetylmuramyl-tripeptide amidase | 1,6-anhydrous-N-Acetylmuramyl-tripeptide + H2O → L-alanine-D-glutamate-meso-2,6-diaminoheptanedioate + 1,6-anhydrous-N-Acetylmuramate | cytosol | - | WP_012647839.1 or WP_012648267.1 | -
N-Acetyl-D-glucosamine(anhydrous)N-Acetylmuramyl-tetrapeptide beta -1,4-N-acetylglucosaminidase | N-Acetyl-D-glucosamine(anhydrous)N-Acetylmuramyl-tetrapeptide + H2O → N-Acetyl-D-glucosamine + 1,6-anhydrous-N-Acetylmuramyl-tetrapeptide | cytosol | - | WP_012646098.1 or WP_012647005.1 | -
Anhydrous-N-Acetylmuramyl-tetrapeptide amidase | 1,6-anhydrous-N-Acetylmuramyl-tetrapeptide + H2O → L-alanine-D-glutamate-meso-2,6-diaminoheptanedioate-D-alanine + 1,6-anhydrous-N-Acetylmuramate | cytosol | - | WP_012647839.1 or WP_012648267.1 | -
Murein D,D-endopeptidase (murein4px4p) (periplasm) | H2O + Two disacharide linked murein units, tetrapeptide corsslinked tetrapeptide (A2pm->D-ala) (middle of chain) → Two linked disacharide tetrapeptide murein units (uncrosslinked, middle of chain) | periplasm | - | - | -
Murein lytic transglycosylase (murein4p4p) (periplasm) | Two linked disacharide tetrapeptide murein units (uncrosslinked, middle of chain) → 2 N-Acetyl-D-glucosamine(anhydrous)N-Acetylmuramyl-tetrapeptide | periplasm | - | WP_012645846.1 or WP_012646945.1 or WP_012647911.1 or WP_012648463.1 or WP_012648888.1 | -
Murein L,D-endopeptidase (murein3px3p) (periplasm) | H2O + Two disacharide linked murein units, tripeptide crosslinked tripeptide (A2pm->A2pm) (middle of chain) → Two linked disacharide tripeptide murein units (uncrosslinked, middle of chain) | periplasm | - | WP_012646410.1 or WP_012647164.1 or WP_012647165.1 or WP_012647732.1 or WP_012647977.1 or WP_012648067.1 or WP_012648102.1 or WP_012648629.1 | -
Murein lytic transglycosylase (murein3p3p) (periplasm) | Two linked disacharide tripeptide murein units (uncrosslinked, middle of chain) → 2 N-Acetyl-D-glucosamine(anhydrous)N-Acetylmuramyl-tripeptide | periplasm | - | WP_012645846.1 or WP_012646945.1 or WP_012647911.1 or WP_012648463.1 or WP_012648888.1 | -
N-Acetyl-D-glucosamine(anhydrous)N-Acetylmuramyl-tripeptide amidase (periplasm) | N-Acetyl-D-glucosamine(anhydrous)N-Acetylmuramyl-tripeptide + H2O → L-alanine-D-glutamate-meso-2,6-diaminoheptanedioate + N-Acetyl-D-glucosamine(anhydrous)N-Acetylmuramic acid | periplasm | - | WP_012647839.1 or WP_012648267.1 | -
Tripeptide (LalaDgluMdap) transport via ABC system (periplasm) | ATP [cytosol] + H2O [cytosol] + L-alanine-D-glutamate-meso-2,6-diaminoheptanedioate [periplasm] → L-alanine-D-glutamate-meso-2,6-diaminoheptanedioate [cytosol] + ADP [cytosol] + H+ [cytosol] + Phosphate [cytosol] | several | - | - | -
GlcNAc-anhMurNAc tripeptide transport in via proton symport (periplasm) | N-Acetyl-D-glucosamine(anhydrous)N-Acetylmuramyl-tripeptide [periplasm] + H+ [periplasm] → N-Acetyl-D-glucosamine(anhydrous)N-Acetylmuramyl-tripeptide [cytosol] + H+ [cytosol] | several | - | - | -
Murein L,D-endopeptidase (murein5px3p) (periplasm) | H2O + Two disacharide linked murein units, pentapeptide corsslinked tripeptide (A2pm->A2pm) (middle of chain) → Two linked disacharide pentapeptide and tripeptide murein units (uncrosslinked, middle of chain) | periplasm | - | WP_012646410.1 or WP_012647164.1 or WP_012647165.1 or WP_012647732.1 or WP_012647977.1 or WP_012648067.1 or WP_012648102.1 or WP_012648629.1 | -
Murein lytic transglycosylase (murein4p3p) (periplasm) | Two linked disacharide tetrapeptide and tripeptide murein units (uncrosslinked, middle of chain) → N-Acetyl-D-glucosamine(anhydrous)N-Acetylmuramyl-tripeptide + N-Acetyl-D-glucosamine(anhydrous)N-Acetylmuramyl-tetrapeptide | periplasm | - | WP_012645846.1 or WP_012646945.1 or WP_012647911.1 or WP_012648463.1 or WP_012648888.1 | -

Genes: WP_012647839.1, WP_012648267.1, WP_012646098.1, WP_012647005.1, WP_012646410.1, WP_012647164.1, WP_012647165.1, WP_012647732.1, WP_012647977.1, WP_012648067.1, WP_012648102.1, WP_012648629.1, WP_012645846.1, WP_012646945.1, WP_012647911.1, WP_012648463.1, WP_012648888.1